A KEGG organism pathway
Organism: Actinoplanes sichuanensis (Prokaryotes > Bacteria > Actinomycetota > Actinoplanes)
Genes are placed on KEGG's reference pathway by orthology. The organism may not use every step.

Reactions
- L-Selenocysteine => L-Alanine + Hydrogen selenide. L-Selenocysteine + Reduced acceptor <=> Hydrogen selenide + L-Alanine + Acceptor (R03599, EC 4.4.1.16). Catalysed by cysteine desulfurase / selenocysteine lyase: Q0Z83_070730.
- Selenate => Adenylyl selenate. ATP + Selenate <=> Diphosphate + Adenylyl selenate (R04929, EC 2.7.7.4). Catalysed by sulfate adenylyltransferase subunit 1: Q0Z83_094920; sulfate adenylyltransferase subunit 2: cysD (Q0Z83_094910); sulfate adenylyltransferase: Q0Z83_080570.
- Se-Methyl-L-selenocysteine => Methaneselenol. Se-Methyl-L-selenocysteine + H2O <=> Pyruvate + Ammonia + Methaneselenol (R09366, EC 4.4.1.1). Catalysed by cystathionine gamma-lyase: Q0Z83_099260.
- L-Selenocysteine => L-Selenocystathionine. O-Phosphorylhomoserine + L-Selenocysteine <=> L-Selenocystathionine + Orthophosphate (R04944, EC 2.5.1.48). Catalysed by cystathionine gamma-synthase: Q0Z83_080030.
- L-Selenocystathionine => Selenohomocysteine. L-Selenocystathionine + H2O <=> Selenohomocysteine + Ammonia + Pyruvate (R04941, EC 4.4.1.13). Catalysed by cysteine-S-conjugate beta-lyase: Q0Z83_036260, Q0Z83_053870.
- Selenohomocysteine => L-Selenomethionine. Selenohomocysteine + 5-Methyltetrahydropteroyltri-L-glutamate <=> L-Selenomethionine + Tetrahydropteroyltri-L-glutamate (R09365, EC 2.1.1.13, 2.1.1.14). Catalysed by 5-methyltetrahydrofolate--homocysteine methyltransferase: metH (Q0Z83_070010); 5-methyltetrahydropteroyltriglutamate--homocysteine methyltransferase: metE (Q0Z83_043350).
- L-Selenomethionine => Methaneselenol. L-Selenomethionine + H2O <=> Methaneselenol + Ammonia + 2-Oxobutanoate (R04770, EC 4.4.1.1, 4.4.1.11). Catalysed by cystathionine gamma-lyase: Q0Z83_099260; methionine-gamma-lyase: Q0Z83_051740, Q0Z83_055400.
- L-Selenomethionine => Selenomethionyl-tRNA(Met). ATP + L-Selenomethionine + tRNA(Met) <=> AMP + Diphosphate + Selenomethionyl-tRNA(Met) (R04773, EC 6.1.1.10). Catalysed by methionyl-tRNA synthetase: metG_1 (Q0Z83_094730), metG_2 (Q0Z83_095350).
- L-Selenocysteine => L-Selenocystathionine. O-Succinyl-L-homoserine + L-Selenocysteine <=> L-Selenocystathionine + Succinate (R04946, EC 2.5.1.48). Catalysed by cystathionine gamma-synthase: Q0Z83_080030.
- Selenite => Hydrogen selenide. Hydrogen selenide + 3 NADP+ + 3 H2O <=> Selenite + 3 NADPH + 5 H+ (R03596, EC 1.8.1.9). Catalysed by thioredoxin reductase (NADPH): trxB (Q0Z83_088340), Q0Z83_103840, Q0Z83_047980.
- Methylselenic acid => Methaneselenol. 2 NADPH + 2 H+ + Methylselenic acid <=> 2 NADP+ + 2 H2O + Methaneselenol (R09372, EC 1.8.1.9). Catalysed by thioredoxin reductase (NADPH): trxB, Q0Z83_103840, Q0Z83_047980.

Name of this pathway: Selenocompound metabolism - Actinoplanes sichuanensis
KEGG pathway asic00450
Class: Metabolism > Metabolism of other amino acids
